A KEGG organism pathway
Organism: Proteus vulgaris (Prokaryotes > Bacteria > Enterobacteria > Proteus)
Genes are placed on KEGG's reference pathway by orthology. The organism may not use every step.

Genes:
- CRN77_03290: preprotein translocase subunit SecY [K03076]
- CRN77_05630: preprotein translocase subunit SecE [K03073]
- CRN77_02595: preprotein translocase subunit SecG [K03075]
- secD (CRN77_00835): protein translocase subunit SecD [K03072]
- secF (CRN77_00830): protein translocase subunit SecF [K03074]
- CRN77_00840: preprotein translocase subunit YajC [K03210]
- CRN77_04070: membrane protein insertase YidC [K03217]
- CRN77_08790: preprotein translocase subunit SecA [K03070; EC 7.4.2.8]
- CRN77_03790: protein-export chaperone SecB [K03071]
- CRN77_08785: secA regulator SecM [K13301]
- CRN77_17635: signal recognition particle protein [K03106; EC 3.6.5.4]
- CRN77_01750: signal recognition particle-docking protein FtsY [K03110]
- CRN77_02100: twin-arginine translocase TatA/TatE family subunit [K03116]
- CRN77_02095: twin-arginine translocase subunit TatB [K03117]
- tatC (CRN77_02090): twin-arginine translocase subunit TatC [K03118]
- CRN77_09370: signal peptidase I [K03100; EC 3.4.21.89]
- lspA (CRN77_01080): signal peptidase II [K03101; EC 3.4.23.36]

The pathway described above: Protein export - Proteus vulgaris
KEGG pathway pvg03060
Class: Genetic Information Processing > Folding, sorting and degradation

The protein export is the active transport of proteins from the cytoplasm to the exterior of the cell, or to the periplasmic compartment in Gram-negative bacteria. The sec dependent pathway is the general protein export system that transports newly synthesized proteins into or across the cell membrane. The translocation channel is formed from a conserved trimeric membrane protein complex, called the Sec61/SecY complex. The twin-arginine translocation (Tat) pathway is another protein transport system that transports folded proteins in bacteria, archaea, and chloroplasts. Many Tat systems comprise three functionally different membrane proteins, TatA, TatB, and TatC, but TatA and TatE seem to have overlapping functions, with TatA having by far the more important role.
